EMBL GEMs Pseudorhodobacter ferrugineus DSM 5888: Amino Acid Metabolism
Organism: Pseudorhodobacter ferrugineus DSM 5888
5 reactions and 5 genes.
The model file names no subsystems; reactions are grouped by the subsystem or pathway that their identifiers have in BiGG, VMH, KEGG or MetaCyc, so a group may be only a fragment of its pathway.

1. L-alanine dehydrogenase, EC 1.4.1.1
   L-Alanine + H2O + NAD+ → H+ + NADH + Ammonium + Pyruvate  (cytosol)
   Genes: WP_022704644.1

2. Carboxyspermidine dehydrogenase, EC 1.5.1.43
   L-Aspartate 4-semialdehyde + H+ + NADPH + Putrescine → H2O + NADP+ + Carboxyspermidine  (cytosol)
   Genes: WP_022702293.1

3. Carboxynorspermidine decarboxylase, EC 4.1.1.96
   H+ + Carboxyspermidine → CO2 + Spermidine  (cytosol)
   Genes: WP_022702294.1

4. Ornithine transacetylase, EC 2.3.1.35
   N2-Acetyl-L-ornithine + L-Glutamate ⇌ N-Acetyl-L-glutamate + Ornithine  (cytosol)
   Genes: WP_022703833.1 or WP_022704216.1

5. Phosphoserine:homoserine phosphotransferase
   L-Homoserine + O-Phospho-L-serine → O-Phospho-L-homoserine + L-Serine  (cytosol)